Synthesis and degradation of ketone bodies in Leishmania mexicana (strain MHOM/GT/2001/U1103)
Subsystem of Path2Models BMID000000142784, a genome-scale metabolic model of Leishmania mexicana (strain MHOM/GT/2001/U1103). It holds 1 reaction and 3 genes.
The model assigns no subsystems; reactions are grouped by the KEGG pathway of their KEGG reaction, so a group may be only a fragment of its pathway. Arrows are two-way because the pipeline did not curate directions.

1. succinyl-CoA:acetoacetate CoA-transferase, EC 2.8.3.5
   acetoacetate + succinyl-CoA(5-) ⇌ acetoacetyl-CoA(4-) + succinate(2-)  (intracellular)
   Genes: LMXM_29_1930 or LMXM_29_1940 or LMXM_32_2340